Carbohydrate-active enzymes of one genome, by CAZy family (locus or protein name [GenBank protein]).
Glycoside Hydrolases (GH) in 7 proteins; GlycosylTransferases (GT) in 7 proteins; Carbohydrate Esterases (CE) in 1 proteins; Carbohydrate-Binding Modules (CBM) in 3 proteins

GH3
  AB1O97_00010 [XDA24825.1]
  AB1O97_03125 [XDA25389.1]
GH23
  AB1O97_01285 [XDA25614.1]
GH63
  AB1O97_01870 [XDA25171.1]
GH77
  AB1O97_00805 (MalQ) [XDA24974.1]
GH170
  AB1O97_05675 [XDA25913.1]
GHnc
  AB1O97_02645 [XDA25303.1]
GT2
  AB1O97_02865 [XDA25343.1]
  AB1O97_00945 [XDA24998.1]
GT4
  AB1O97_02265 [XDA25237.1]
GT28
  AB1O97_03880 (MurG) [XDA25524.1]
GT51
  AB1O97_03705 [XDA25494.1]
GT119
  AB1O97_03640 (RodA) [XDA25481.1]
  AB1O97_01500 (FtsW) [XDA25097.1]
CE9
  AB1O97_00730 (NagA) [XDA24960.1]
CBM50
  AB1O97_03155 [XDA25394.1]
  AB1O97_03855 [XDA25519.1]
CBM50+CBM50
  AB1O97_01300 [XDA25058.1]

Together, these records describe Borreliella afzelii BO23.